Lysine metabolism in Tatumella citrea DSM 13699
Subsystem of EMBL GEMs Tatumella citrea DSM 13699, a genome-scale metabolic model of Tatumella citrea DSM 13699. It holds 6 reactions and 5 genes.
The model file names no subsystems; reactions are grouped by the subsystem or pathway that their identifiers have in BiGG, VMH, KEGG or MetaCyc, so a group may be only a fragment of its pathway.

1. Lysine oxygenase (LYSMO), EC 1.13.12.2
   L-Lysine + O2 => CO2 + H+ + H2O + 5-Aminopentanamide  (cytosol)

2. APENTAMAH, EC 3.5.1.30
   H2O + 5-Aminopentanamide => 5-Aminopentanoate + Ammonia  (cytosol)
   Genes: WP_087487022.1

3. 5-aminopentanoate:2-oxoglutarate aminotransferase (APTNAT), EC 2.6.1.48
   2-Oxoglutarate + 5-Aminopentanoate <=> L-Glutamate + 5-Oxopentanoate  (cytosol)

4. Glutarate-semialdehyde:NAD+ oxidoreductase (OXPTNDH), EC 1.2.1.20
   H2O + NAD+ + 5-Oxopentanoate => 2 H+ + NADH + Glutarate  (cytosol)
   Genes: WP_038019505.1 or WP_087488766.1 or WP_087488873.1

5. Glutaryl-CoA synthetase (GLCOAS), EC 6.2.1.6
   ATP + CoA + Glutarate => ADP + Phosphate + Glutaryl-CoA  (cytosol)
   Genes: WP_087487784.1

6. Glutaryl-CoA dehydrogenase (citosol) (GLUTCOADHc), EC 1.3.99.7
   FAD + H+ + Glutaryl-CoA => Crotonoyl-CoA + CO2 + FADH2  (cytosol)